A KEGG organism pathway
Organism: Methylobacterium phyllosphaerae (Prokaryotes > Bacteria > Alphaproteobacteria > Methylobacterium)
Derived from the reference map by orthology, which does not show that the pathway is active here.

Genes:
MCBMB27_03314: DNA-directed RNA polymerase subunit beta [K03043; EC 2.7.7.6]
MCBMB27_03313: DNA-directed RNA polymerase subunit beta' [K03046; EC 2.7.7.6]
MCBMB27_01801: DNA-directed RNA polymerase subunit alpha [K03040; EC 2.7.7.6]
MCBMB27_01518: DNA-directed RNA polymerase subunit omega [K03060; EC 2.7.7.6]

The pathway described above: RNA polymerase - Methylobacterium phyllosphaerae
KEGG pathway mphy03020
Class: Genetic Information Processing > Transcription
